Alanine, aspartate and glutamate metabolism - Lactobacillus delbrueckii subsp. bulgaricus ND02
KEGG pathway lde00250
Organism: Lactobacillus delbrueckii subsp. bulgaricus ND02 (Prokaryotes > Bacteria > Bacilli > Lactobacillus)
Derived from the reference map by orthology, which does not show that the pathway is active here.
Class: Metabolism > Amino acid metabolism

Reactions
* Succinate semialdehyde => Succinate. Succinate semialdehyde + NAD+ + H2O <=> Succinate + NADH + H+ (R00713, EC 1.2.1.16). Catalysed by succinate-semialdehyde dehydrogenase / glutarate-semialdehyde dehydrogenase: ssdH (LDBND_1736).
* Succinate semialdehyde => Succinate. Succinate semialdehyde + NADP+ + H2O <=> Succinate + NADPH + H+ (R00714, EC 1.2.1.16, 1.2.1.79). Catalysed by succinate-semialdehyde dehydrogenase / glutarate-semialdehyde dehydrogenase: ssdH.
* L-Glutamate => L-Glutamine. ATP + L-Glutamate + Ammonia <=> ADP + Orthophosphate + L-Glutamine (R00253, EC 6.3.1.2). Catalysed by glutamine synthetase: LDBND_1408.
* L-Glutamine => Ammonia + L-Glutamate. L-Glutamine + H2O <=> L-Glutamate + Ammonia (R00256, EC 3.5.1.2, 6.3.5.5). Catalysed by carbamoyl-phosphate synthase large subunit: LDBND_0917, carB (LDBND_1006); carbamoyl-phosphate synthase small subunit: LDBND_0916, LDBND_1007; phosphoribosylformylglycinamidine synthase subunit PurQ / glutaminase: LDBND_1370.
* L-Glutamine => Carbamoyl phosphate. 2 ATP + L-Glutamine + HCO3- + H2O <=> 2 ADP + Orthophosphate + L-Glutamate + Carbamoyl phosphate (R00575, EC 6.3.5.5). Catalysed by carbamoyl-phosphate synthase large subunit: LDBND_0917, carB; carbamoyl-phosphate synthase small subunit: LDBND_0916, LDBND_1007.
* L-Glutamine => D-Glucosamine 6-phosphate. L-Glutamine + D-Fructose 6-phosphate <=> L-Glutamate + D-Glucosamine 6-phosphate (R00768, EC 2.6.1.16). Catalysed by glutamine---fructose-6-phosphate transaminase (isomerizing): LDBND_0438.
* L-Glutamine => 5-Phosphoribosylamine. 5-Phosphoribosylamine + Diphosphate + L-Glutamate <=> L-Glutamine + 5-Phospho-alpha-D-ribose 1-diphosphate + H2O (R01072, EC 2.4.2.14). Catalysed by amidophosphoribosyltransferase: purF (LDBND_1368).
* L-Aspartate => L-Asparagine. ATP + L-Aspartate + Ammonia <=> AMP + Diphosphate + L-Asparagine (R00483, EC 6.3.1.1). Catalysed by aspartate--ammonia ligase: LDBND_1073.
* L-Asparagine => L-Aspartate. L-Asparagine + H2O <=> L-Aspartate + Ammonia (R00485, EC 3.5.1.1). Catalysed by L-asparaginase: LDBND_0274.
* L-Aspartate => Fumarate. L-Aspartate <=> Fumarate + Ammonia (R00490, EC 4.3.1.1). Catalysed by aspartate ammonia-lyase: aspA (LDBND_1651).
* L-Aspartate <=> D-Aspartate (R00491, EC 5.1.1.13). Catalysed by aspartate racemase: racD (LDBND_1889).
* L-Aspartate <=> L-Asparagine. ATP + L-Aspartate + L-Glutamine + H2O <=> AMP + Diphosphate + L-Asparagine + L-Glutamate (R00578, EC 6.3.5.4). Catalysed by asparagine synthase (glutamine-hydrolysing): LDBND_0200, asnB (LDBND_0839).
* L-Aspartate => N6-(1,2-Dicarboxyethyl)-AMP. GTP + IMP + L-Aspartate <=> GDP + Orthophosphate + N6-(1,2-Dicarboxyethyl)-AMP (R01135, EC 6.3.4.4). Catalysed by adenylosuccinate synthase: purA (LDBND_0248).
* N6-(1,2-Dicarboxyethyl)-AMP => Fumarate. N6-(1,2-Dicarboxyethyl)-AMP <=> Fumarate + AMP (R01083, EC 4.3.2.2). Catalysed by adenylosuccinate lyase: LDBND_1373.
* L-Aspartate => N-Carbamoyl-L-aspartate. Carbamoyl phosphate + L-Aspartate <=> Orthophosphate + N-Carbamoyl-L-aspartate (R01397, EC 2.1.3.2). Catalysed by aspartate carbamoyltransferase catalytic subunit: pyrB (LDBND_0932).
* L-Aspartate => N-(L-Arginino)succinate. ATP + L-Citrulline + L-Aspartate <=> AMP + Diphosphate + N-(L-Arginino)succinate (R01954, EC 6.3.4.5). Catalysed by argininosuccinate synthase: LDBND_0788.
* N-(L-Arginino)succinate => Fumarate. N-(L-Arginino)succinate <=> Fumarate + L-Arginine (R01086, EC 4.3.2.1). Catalysed by argininosuccinate lyase: argH (LDBND_0789).

Compounds on the reference map, across all species
Ammonia; Pyruvate; L-Glutamate; 2-Oxoglutarate; Oxaloacetate; L-Alanine; Succinate; L-Aspartate; L-Glutamine; Fumarate; L-Asparagine; Citrate; Carbamoyl phosphate; Succinate semialdehyde; 4-Aminobutanoate; D-Glucosamine 6-phosphate; D-Aspartate; N-Carbamoyl-L-aspartate; 2-Oxoglutaramate; N-Acetyl-L-aspartate; 2-Oxosuccinamate; 5-Phosphoribosylamine; N-(L-Arginino)succinate; N6-(1,2-Dicarboxyethyl)-AMP; (S)-1-Pyrroline-5-carboxylate; N-Acetylaspartylglutamate; beta-Citryl-L-glutamate; N-Acetylaspartylglutamylglutamate

Related pathways
* Glycolysis / Gluconeogenesis; Arginine biosynthesis; Purine metabolism; Pyrimidine metabolism; Glycine, serine and threonine metabolism; Monobactam biosynthesis; Lysine biosynthesis; Arginine and proline metabolism; Cyanoamino acid metabolism; D-Amino acid metabolism; Glutathione metabolism; Amino sugar and nucleotide sugar metabolism; Pyruvate metabolism; Glyoxylate and dicarboxylate metabolism; Butanoate metabolism; Nicotinate and nicotinamide metabolism; Pantothenate and CoA biosynthesis; Porphyrin metabolism; Nitrogen metabolism
